Thiamine diphosphate biosynthesis in Gemella haemolysans ATCC 10379

Class: Cofactor biosynthesis. Proteins placed by automatic annotation (unreviewed entries).

Sub-pathway: 4-methyl-5-(2-phosphoethyl)-thiazole from 5-(2-hydroxyethyl)-4-methylthiazole
Step 1 of 1: hydroxyethylthiazole kinase (EC 2.7.1.50). Genes: thiM (GEMHA0001_0086, C5NUI3)
  5-(2-hydroxyethyl)-4-methylthiazole + ATP = 4-methyl-5-(2-phosphooxyethyl)-thiazole + ADP + H(+) [RHEA:24212]

Sub-pathway: thiamine phosphate from 4-amino-2-methyl-5-diphosphomethylpyrimidine and 4-methyl-5-(2-phosphoethyl)-thiazole
Step 1 of 1: thiamine phosphate synthase (EC 2.5.1.3). Genes: thiE (GEMHA0001_0087, C5NUI4)
  2-[(2R,5Z)-2-carboxy-4-methylthiazol-5(2H)-ylidene]ethyl phosphate + 4-amino-2-methyl-5-(diphosphooxymethyl)pyrimidine + 2 H(+) = thiamine phosphate + CO2 + diphosphate [RHEA:47844]
  4-methyl-5-(2-phosphooxyethyl)-thiazole + 4-amino-2-methyl-5-(diphosphooxymethyl)pyrimidine + H(+) = thiamine phosphate + diphosphate [RHEA:22328]
  2-(2-carboxy-4-methylthiazol-5-yl)ethyl phosphate + 4-amino-2-methyl-5-(diphosphooxymethyl)pyrimidine + 2 H(+) = thiamine phosphate + CO2 + diphosphate [RHEA:47848]

Not placed at a step:
Member: tRNA uracil 4-sulfurtransferase (EC 2.8.1.4). Genes: thiI (GEMHA0001_0653, C5NYW3)
  [ThiI sulfur-carrier protein]-S-sulfanyl-L-cysteine + a uridine in tRNA + 2 reduced [2Fe-2S]-[ferredoxin] + ATP + H(+) = [ThiI sulfur-carrier protein]-L-cysteine + a 4-thiouridine in tRNA + 2 oxidized [2Fe-2S]-[ferredoxin] + AMP + diphosphate [RHEA:24176]
  [ThiS sulfur-carrier protein]-C-terminal Gly-Gly-AMP + S-sulfanyl-L-cysteinyl-[cysteine desulfurase] + AH2 = [ThiS sulfur-carrier protein]-C-terminal-Gly-aminoethanethioate + L-cysteinyl-[cysteine desulfurase] + A + AMP + 2 H(+) [RHEA:43340]
Member: aminopyrimidine aminohydrolase (EC 3.5.99.2). Genes: GEMHA0001_0084 (C5NUI1)
  4-amino-5-aminomethyl-2-methylpyrimidine + H2O = 4-amino-5-hydroxymethyl-2-methylpyrimidine + NH4(+) [RHEA:31799]
  thiamine + H2O = 5-(2-hydroxyethyl)-4-methylthiazole + 4-amino-5-hydroxymethyl-2-methylpyrimidine + H(+) [RHEA:17509]
